A KEGG organism pathway
Organism: Leptothrix cholodnii (Prokaryotes > Bacteria > Betaproteobacteria > Leptothrix)
Projected from a reference pathway through KEGG orthologs, so not all of it need apply to this organism.

[Genes]
- Lcho_1220: serine O-acetyltransferase [K00640; EC 2.3.1.30]

The pathway described above: Exopolysaccharide biosynthesis - Leptothrix cholodnii
KEGG pathway lch00543
Class: Metabolism > Glycan biosynthesis and metabolism
